Organism: Ladona fulva. Proteins placed by automatic annotation (unreviewed entries).

Sub-pathway: glutathione from L-cysteine and L-glutamate
Step 1 of 2: glutamate--cysteine ligase (EC 6.3.2.2). Genes: J437_LFUL008713 (A0A8K0K4J6), J437_LFUL019657 (A0A8K0KSC0)
  L-cysteine + L-glutamate + ATP = gamma-L-glutamyl-L-cysteine + ADP + phosphate + H(+) [RHEA:13285]
Step 2 of 2: glutathione synthase (EC 6.3.2.3). Genes: J437_LFUL003123 (A0A8K0PEM1)
  gamma-L-glutamyl-L-cysteine + glycine + ATP = glutathione + ADP + phosphate + H(+) [RHEA:13557]

Not placed at a step:
Other members. Genes: J437_LFUL004028 (A0A8K0JYR2)

Pathway: glutathione biosynthesis (sulfur metabolism) in Ladona fulva.
